IMP biosynthesis via de novo pathway in Hanseniaspora guilliermondii

Class: Purine metabolism. Proteins placed by automatic annotation (unreviewed entries).

Sub-pathway: 5-amino-1-(5-phospho-D-ribosyl)imidazole from N(2)-formyl-N(1)-(5-phospho-D-ribosyl)glycinamide
Step 1 of 2: phosphoribosylformylglycinamidine synthase (EC 6.3.5.3). Genes: HGUI_01896 (A0A1L0AZX6)
  N(2)-formyl-N(1)-(5-phospho-beta-D-ribosyl)glycinamide + L-glutamine + ATP + H2O = 2-formamido-N(1)-(5-O-phospho-beta-D-ribosyl)acetamidine + L-glutamate + ADP + phosphate + H(+) [RHEA:17129]
Step 2 of 2: phosphoribosylformylglycinamidine cyclo-ligase (EC 6.3.3.1); phosphoribosylamine--glycine ligase (EC 6.3.4.13). Genes: HGUI_03917 (A0A1L0B7B2)
  2-formamido-N(1)-(5-O-phospho-beta-D-ribosyl)acetamidine + ATP = 5-amino-1-(5-phospho-beta-D-ribosyl)imidazole + ADP + phosphate + H(+) [RHEA:23032]
  5-phospho-beta-D-ribosylamine + glycine + ATP = N(1)-(5-phospho-beta-D-ribosyl)glycinamide + ADP + phosphate + H(+) [RHEA:17453]

Sub-pathway: 5-amino-1-(5-phospho-D-ribosyl)imidazole-4-carboxylate from 5-amino-1-(5-phospho-D-ribosyl)imidazole (carboxylase route)
Step 1 of 1: phosphoribosylaminoimidazole carboxylase (EC 4.1.1.21). Genes: HGUI_02061 (A0A1L0CLW7)
  5-amino-1-(5-phospho-D-ribosyl)imidazole-4-carboxylate + H(+) = 5-amino-1-(5-phospho-beta-D-ribosyl)imidazole + CO2 [RHEA:10792]

Sub-pathway: 5-amino-1-(5-phospho-D-ribosyl)imidazole-4-carboxamide from 5-amino-1-(5-phospho-D-ribosyl)imidazole-4-carboxylate
Step 2 of 2: adenylosuccinate lyase (EC 4.3.2.2). Genes: HGUI_03653 (A0A1L0B6J1)
  N(6)-(1,2-dicarboxyethyl)-AMP = fumarate + AMP [RHEA:16853]
  (2S)-2-[5-amino-1-(5-phospho-beta-D-ribosyl)imidazole-4-carboxamido]succinate = 5-amino-1-(5-phospho-beta-D-ribosyl)imidazole-4-carboxamide + fumarate [RHEA:23920]

Sub-pathway: IMP from 5-formamido-1-(5-phospho-D-ribosyl)imidazole-4-carboxamide
Step 1 of 1: IMP cyclohydrolase (EC 3.5.4.10); phosphoribosylaminoimidazolecarboxamide formyltransferase (EC 2.1.2.3). Genes: HGUI_01161 (A0A1L0CKP9)
  IMP + H2O = 5-formamido-1-(5-phospho-D-ribosyl)imidazole-4-carboxamide [RHEA:18445]
  (6R)-10-formyltetrahydrofolate + 5-amino-1-(5-phospho-beta-D-ribosyl)imidazole-4-carboxamide = 5-formamido-1-(5-phospho-D-ribosyl)imidazole-4-carboxamide + (6S)-5,6,7,8-tetrahydrofolate [RHEA:22192]

Sub-pathway: N(1)-(5-phospho-D-ribosyl)glycinamide from 5-phospho-alpha-D-ribose 1-diphosphate
Step 1 of 2: amidophosphoribosyltransferase (EC 2.4.2.14). Genes: HGUI_00764 (A0A1L0AYE5)
  5-phospho-beta-D-ribosylamine + L-glutamate + diphosphate = 5-phospho-alpha-D-ribose 1-diphosphate + L-glutamine + H2O [RHEA:14905]

Not placed at a step:
Other members. Genes: HGUI_00498 (A0A1L0AUV9)
